A KEGG organism pathway
Organism: Arthrobacter koreensis (Prokaryotes > Bacteria > Actinomycetota > Arthrobacter)
Derived from the reference map by orthology, which does not show that the pathway is active here.
Only part of this genome's gene assignments is listed here.

Genes:
  eno (N9A08_04650): enolase 1/2/3 [K01689; EC 4.2.1.11]
  rho (N9A08_10740): transcription termination factor Rho [K03628]
  dnaK (N9A08_13990): molecular chaperone DnaK [K04043]
  groL (N9A08_02930): chaperonin GroEL [K04077; EC 5.6.1.7]
  groL (N9A08_11955): chaperonin GroEL [K04077; EC 5.6.1.7]
  N9A08_12675: DEAD/DEAH box helicase [K05592; EC 5.6.2.7]
  ppk2 (N9A08_03400): polyphosphate kinase [K22468; EC 2.7.4.34]

Name of this pathway: RNA degradation - Arthrobacter koreensis
KEGG pathway ako03018
Class: Genetic Information Processing > Folding, sorting and degradation
